RNA degradation - Burkholderia sp. YI23
KEGG pathway byi03018
Organism: Burkholderia sp. YI23 (Prokaryotes > Bacteria > Betaproteobacteria > Burkholderia)
The steps and any description are KEGG's general ones. This genome's genes are matched to them by orthology.
Class: Genetic Information Processing > Folding, sorting and degradation

## Genes
  BYI23_A022600: NUDIX hydrolase [K08311; EC 3.6.1.-]
  BYI23_A019170: ribonuclease E [K08300; EC 3.1.26.12]
  BYI23_A017620: phosphopyruvate hydratase [K01689; EC 4.2.1.11]
  BYI23_C005560: phosphopyruvate hydratase [K01689; EC 4.2.1.11]
  BYI23_D015360: phosphopyruvate hydratase [K01689; EC 4.2.1.11]
  BYI23_A017050: polynucleotide phosphorylase/polyadenylase [K00962; EC 2.7.7.8]
  BYI23_A004170: DEAD/DEAH box helicase domain protein [K11927; EC 5.6.2.7]
  BYI23_C003440: DEAD/DEAH box helicase domain protein [K11927; EC 5.6.2.7]
  BYI23_A008220: DEAD/DEAH box helicase domain protein [K11927; EC 5.6.2.7]
  BYI23_A016040: ribonuclease R [K12573; EC 3.1.13.1]
  recQ (BYI23_A024530): ATP-dependent DNA helicase, RecQ family [K03654; EC 5.6.2.4]
  recQ (BYI23_D013520): ATP-dependent DNA helicase, RecQ family [K03654; EC 5.6.2.4]
  recQ (BYI23_B002240): ATP-dependent DNA helicase, RecQ family [K03654; EC 5.6.2.4]
  BYI23_A015690: transcription termination factor Rho [K03628]
  BYI23_D015720: Beta-lactamase-like:RNA-metabolising metallo-beta-lactamase [K12574; EC 3.1.-.-]
  dnaK (BYI23_D013860): chaperone protein DnaK [K04043]
  dnaK (BYI23_A003850): chaperone protein DnaK [K04043]
  groEL (BYI23_D013940): chaperonin GroEL [K04077; EC 5.6.1.7]
  groEL (BYI23_A021020): chaperonin GroEL [K04077; EC 5.6.1.7]
  BYI23_A015410: Small nuclear ribonucleoprotein (Sm protein) [K03666]
  BYI23_A018510: polyphosphate kinase [K00937; EC 2.7.4.1]
  BYI23_D007040: hypothetical protein [K22468; EC 2.7.4.34]
  BYI23_B003950: hypothetical protein [K22468; EC 2.7.4.34]
  BYI23_D002690: hypothetical protein [K22468; EC 2.7.4.34]
  BYI23_A004260: poly(A) polymerase [K00970; EC 2.7.7.19]
